Regulon: Manes.S097400 targets
Species: Manihot esculenta
Database: PlantRegMap
Method: promoter scan with the factor's binding motif, no further support

Genes with the motif in their promoter (232):
Manes.10G053100, Manes.07G002000, Manes.01G252400, Manes.15G093600, Manes.17G118900, Manes.13G124300, Manes.18G048600, Manes.06G023700, Manes.08G089100, Manes.03G171200, Manes.03G028400, Manes.02G011100, Manes.11G018600, Manes.15G151200, Manes.03G013600, Manes.13G132500, Manes.02G054500, Manes.16G020000, Manes.01G141000, Manes.S058300, Manes.12G088300, Manes.14G148500, Manes.05G194100, Manes.02G221300, Manes.02G141200,
Manes.12G143600, Manes.11G001500, Manes.04G038700, Manes.01G092300, Manes.07G100000, Manes.13G103100, Manes.05G152200, Manes.15G143400, Manes.08G060800, Manes.14G103200, Manes.14G068800, Manes.04G059100, Manes.14G141000, Manes.02G204800, Manes.12G079400, Manes.05G196300, Manes.01G113400, Manes.15G044400, Manes.14G170800, Manes.09G044500, Manes.S024200, Manes.07G120600, Manes.15G120800, Manes.09G027900, Manes.01G083700,
Manes.10G021500, Manes.04G130900, Manes.10G021600, Manes.09G025400, Manes.05G025000, Manes.11G004300, Manes.11G146800, Manes.05G178800, Manes.10G123300, Manes.10G127500, Manes.12G112200, Manes.01G246700, Manes.01G141300, Manes.04G104500, Manes.12G136000, Manes.12G120700, Manes.05G031400, Manes.08G160900, Manes.09G081600, Manes.02G022900, Manes.13G107500, Manes.15G042600, Manes.S016400, Manes.01G179900, Manes.05G010700,
Manes.05G011200, Manes.01G153900, Manes.02G112300, Manes.05G008400, Manes.03G029200, Manes.18G125400, Manes.09G158500, Manes.14G093600, Manes.03G131700, Manes.15G133600, Manes.11G118000, Manes.01G130700, Manes.18G052200, Manes.10G134400, Manes.13G061800, Manes.11G139700, Manes.14G172900, Manes.07G116900, Manes.14G164900, Manes.01G215800, Manes.18G136500, Manes.18G137500, Manes.12G074000, Manes.15G018500, Manes.18G007300,
Manes.15G067200, Manes.01G114400, Manes.03G023500, Manes.14G027000, Manes.17G032100, Manes.05G152100, Manes.04G100200, Manes.11G146700, Manes.15G079200, Manes.07G122300, Manes.11G165400, Manes.02G083700, Manes.07G138700, Manes.12G133800, Manes.11G000600, Manes.01G103400, Manes.08G084300, Manes.05G011100, Manes.02G070600, Manes.08G054000, Manes.09G012600, Manes.07G034300, Manes.04G066300, Manes.08G043500, Manes.08G017100,
Manes.07G142600, Manes.01G046600, Manes.10G005900, Manes.01G051100, Manes.01G005200, Manes.02G059400, Manes.10G101700, Manes.16G102300, Manes.10G134200, Manes.08G114000, Manes.10G053800, Manes.01G164600, Manes.13G087800, Manes.18G103800, Manes.16G125100, Manes.14G048400, Manes.15G092500, Manes.14G088800, Manes.17G083500, Manes.05G038800, Manes.02G172100, Manes.09G042200, Manes.05G043700, Manes.11G036100, Manes.02G071400,
Manes.12G049300, Manes.08G141800, Manes.10G144000, Manes.14G043000, Manes.16G032000, Manes.05G070600, Manes.15G150600, Manes.02G192700, Manes.02G210600, Manes.14G046600, Manes.02G171100, Manes.02G011600, Manes.03G034000, Manes.13G036100, Manes.07G067500, Manes.01G070500, Manes.01G241500, Manes.S105200, Manes.06G156100, Manes.13G031100, Manes.08G053000, Manes.05G185700, Manes.03G147000, Manes.01G115900, Manes.15G045700,
Manes.14G043100, Manes.15G012600, Manes.14G042900, Manes.11G061000, Manes.02G056300, Manes.02G002100, Manes.03G082800, Manes.09G057500, Manes.08G163000, Manes.06G021000, Manes.02G094000, Manes.04G147300, Manes.02G094100, Manes.15G016900, Manes.06G056500, Manes.11G116000, Manes.06G135100, Manes.06G137400, Manes.05G028400, Manes.08G012000, Manes.18G074100, Manes.05G133200, Manes.01G133600, Manes.16G101500, Manes.06G128400,
Manes.01G233500, Manes.13G146400, Manes.06G133900, Manes.04G046700, Manes.06G049000, Manes.07G012800, Manes.06G108800, Manes.04G120600, Manes.03G150200, Manes.05G120700, Manes.08G023700, Manes.02G220400, Manes.04G101500, Manes.01G068400, Manes.11G048900, Manes.01G129900, Manes.05G082300, Manes.16G119000, Manes.02G110500, Manes.06G146100, Manes.04G083600, Manes.09G157400, Manes.05G175100, Manes.05G203000, Manes.08G126900,
Manes.09G151600, Manes.08G061300, Manes.01G032400, Manes.14G097500, Manes.07G095300, Manes.11G156700, Manes.17G086300
